One subsystem of Hypericibacter-adhaerens (paromita98/RECONSTRUCTION-OF-GENOME-SCALE-METABOLIC-MODEL), a genome-scale metabolic model of Hypericibacter adhaerens: 6 reactions and 8 genes.

- 2 Acetyl-CoA ⇌ CoA + Acetoacetyl-CoA in the cytosol. Acetyl-CoA:acetyl-CoA C-acetyltransferase (EC 2.3.1.9), encoded by NZ_CP042582_1_2041346_2042512 or NZ_CP042582_1_4502421_4503593 or NZ_CP042582_1_4973079_4971922 or NZ_CP042582_1_5308661_5309782 or NZ_CP042582_1_709560_708397. KEGG R00238; MetaNetX MNXR95194.
- H2O + Acetyl-CoA + Acetoacetyl-CoA → H+ + CoA + HMG-CoA in the cytosol. acetyl-CoA:acetoacetyl-CoA C-acetyltransferase (thioester-hydrolysing, carboxymethyl-forming) (EC 2.3.3.10, 4.1.3.5), no gene assigned. KEGG R01978; MetaNetX MNXR107257.
- 2 H+ + 2 NADPH + HMG-CoA → 2 NADP + CoA + Mevalonic acid in the cytosol. (R)-Mevalonate:NADP+ oxidoreductase (CoA acylating) (EC 1.1.1.34), encoded by NZ_CP042582_1_617440_616187. KEGG R02082; MetaNetX MNXR107304.
- Isopentenyldiphosphate ⇌ DMAPP in the cytosol. Isopentenyl-diphosphate delta3-delta2-isomerase (EC 5.3.3.2), no gene assigned. KEGG R01123; MetaNetX MNXR100796.
- Acetyl-CoA + Butyryl-CoA ⇌ CoA + 3-Oxohexanoyl-CoA in the cytosol. butanoyl-CoA:acetyl-CoA C-butanoyltransferase (EC 2.3.1.9, 2.3.1.16), encoded by NZ_CP042582_1_4502391_4503671 or NZ_CP042582_1_4973085_4971922. KEGG R01177; MetaNetX MNXR95196.
- Isopentenyl phosphate ⇌ DMAP in the cytosol. Isopentenyl phosphate isomerase (EC 5.3.3.2), no gene assigned.

Subsystem: mevalonate pathway I